Organism: Homo sapiens

Components:
GSTA1 (Glutathione S-transferase A1, UniProt P08263)
GSTA2 (Glutathione S-transferase A2, UniProt P09210)
GSTA3 (Glutathione S-transferase A3, UniProt Q16772)
GSTA5 (Glutathione S-transferase A5, UniProt Q7RTV2)
GIN1 (Gypsy retrotransposon integrase-like protein 1, UniProt Q9NXP7)

hu.MAP: huMAP3_00096.1
Evidence: machine learning method evidence used in automatic assertion (ECO:0008004)

Complex: Predicted complex GIN1-GSTA1-GSTA2-GSTA3 and others
Complex Portal accession: CPX-12669